AMP biosynthesis via de novo pathway in Chitinimonas taiwanensis DSM 18899

Class: Purine metabolism. Proteins placed by automatic annotation (unreviewed entries).

Sub-pathway: AMP from IMP
Step 1 of 2: adenylosuccinate synthase (EC 6.3.4.4). Genes: purA (SAMN02745887_00666, A0A1K2H868)
  IMP + L-aspartate + GTP = N(6)-(1,2-dicarboxyethyl)-AMP + GDP + phosphate + 2 H(+) [RHEA:15753]
Step 2 of 2: adenylosuccinate lyase (EC 4.3.2.2). Genes: SAMN02745887_01324 (A0A1K2HDI4)
  (2S)-2-[5-amino-1-(5-phospho-beta-D-ribosyl)imidazole-4-carboxamido]succinate = 5-amino-1-(5-phospho-beta-D-ribosyl)imidazole-4-carboxamide + fumarate [RHEA:23920]
  N(6)-(1,2-dicarboxyethyl)-AMP = fumarate + AMP [RHEA:16853]
